L-serine biosynthesis in Pedobacter nutrimenti

Class: Amino-acid biosynthesis. Proteins placed by automatic annotation (unreviewed entries).

Sub-pathway: L-serine from 3-phospho-D-glycerate
Step 2 of 3: phosphoserine transaminase (EC 2.6.1.52). Genes: serC (B0O44_101237, A0A318UK68)
  O-phospho-L-serine + 2-oxoglutarate = 3-phosphooxypyruvate + L-glutamate [RHEA:14329]
  4-(phosphooxy)-L-threonine + 2-oxoglutarate = (R)-3-hydroxy-2-oxo-4-phosphooxybutanoate + L-glutamate [RHEA:16573]
